# Chromatin organisation > nucleosome remodeling > other chromatin remodeling activities > Rad5/16-like group

Organism: Oryza sativa ssp. indica
Source: MapMan bin assignment (PLAZA 5.0)

Chromatin organisation > nucleosome remodeling > other chromatin remodeling activities > Rad5/16-like group > chromatin remodeling factor (Rad5) (4):
OsR498G0714842500.01 OsR498G0409326200.01 OsR498G0815314100.01 OsR498G0203975900.01

Chromatin organisation > nucleosome remodeling > other chromatin remodeling activities > Rad5/16-like group > chromatin remodeling factor (Rad5-like) (1):
- OsR498G0714410700.01

Chromatin organisation > nucleosome remodeling > other chromatin remodeling activities > Rad5/16-like group > chromatin remodeling factor (Ris1) (3):
OsR498G0102097400.01, OsR498G0409326200.01, OsR498G0815314100.01

Identifier: 12.4.8.3
Parent bin: Chromatin organisation > nucleosome remodeling > other chromatin remodeling activities
Child terms with annotated genes: Chromatin organisation > nucleosome remodeling > other chromatin remodeling activities > Rad5/16-like group > chromatin remodeling factor (Rad5) (4); Chromatin organisation > nucleosome remodeling > other chromatin remodeling activities > Rad5/16-like group > chromatin remodeling factor (Rad5-like) (1); Chromatin organisation > nucleosome remodeling > other chromatin remodeling activities > Rad5/16-like group > chromatin remodeling factor (Ris1) (3)
